Organism: Punica granatum
Source: MapMan bin assignment (PLAZA 5.0)

Genes assigned to this bin (1):
- PGR042G1236

MapMan bin: Cell cycle organisation > mitosis and meiosis > chromosome segregation > kinetochore proteins > NDC80 outer kinetochore complex > component NUF2
Identifier: 13.3.2.3.2.2
Parent bin: Cell cycle organisation > mitosis and meiosis > chromosome segregation > kinetochore proteins > NDC80 outer kinetochore complex
